Organism: Lactuca sativa

Inferred computationally, by protein orthology, from the curated rice pathway; names of forms and residue numbers follow that pathway's proteins.

Steps in order:

(1) Adenosylhomocysteinase
Reaction: AdoHcy + H2O -> LHCYS + Ade-Rib
Compartment: cytosol
Enzyme or catalyst: Homologues of adenosylhomocysteinase (LOC_OS11G26850.1), adenosylhomocysteinase activity (EC 3.13.2.1)
Where:
  AdoHcy = S-adenosyl-L-homocysteine zwitterion
  LHCYS = L-homocysteine
  Ade-Rib = adenosine
  Homologues of adenosylhomocysteinase (LOC_OS11G26850.1) = any of gene-LSAT_2X47620, gene-LSAT_1X70780, gene-LSAT_6X59101
Leads to: step 2

(2) 5-methyltetrahydropteroyltriglutamate--homocysteine S-methyltransferase
Reaction: LHCYS + 5-methyltetrahydropteroyltri-L-glutamate -> L-Met + tetrahydropteroyltri-L-glutamate
Compartment: cytosol
Enzyme or catalyst: Homologues of 5-methyltetrahydropteroyltriglutamate--homocysteine methyltransferase (LOC_OS12G42876.1), 5-methyltetrahydropteroyltriglutamate-homocysteine S-methyltransferase activity (EC 2.1.1.14)
Where:
  5-methyltetrahydropteroyltri-L-glutamate = 5-methyltetrahydropteroyltri-L-glutamic acid
  L-Met = L-methionine zwitterion
  tetrahydropteroyltri-L-glutamate = tetrahydropteroyltri-L-glutamic acid
  Homologues of 5-methyltetrahydropteroyltriglutamate--homocysteine methyltransferase (LOC_OS12G42876.1) = any of gene-LSAT_6X32121, gene-LSAT_1X56140, gene-LSAT_2X104041
Follows, from another pathway: cystathionine beta-lyase

Members (6): gene-LSAT_1X56140, gene-LSAT_1X70780, gene-LSAT_2X104041, gene-LSAT_2X47620, gene-LSAT_6X32121, gene-LSAT_6X59101

Name of the pathway: S-adenosyl-L-methionine cycle
Plant Reactome R-LSA-1119501; GO: L-methionine cycle (GO:0033353)

Parent pathway: Amino acid metabolism